# Protein homeostasis > protein quality control > Hsp60 chaperone system > chaperone (Hsp60)

Organism: Dioscorea dumetorum
Source: MapMan bin assignment (PLAZA 5.0)

Genes assigned to this bin (9):
DDU045G0013, DDU225G0011, DDU314G0246, DDU407G0055, DDU479G0070, DDU613G0516, DDU681G0029, DDU689G0057, DDU732G0075

Identifier: 19.1.7.1
Parent bin: Protein homeostasis > protein quality control > Hsp60 chaperone system
